Organism: Elaeis guineensis
Source: MapMan bin assignment (PLAZA 5.0)

Genes assigned to this bin (4):
p5.00_sc00001_p0029, p5.00_sc00018_p0195, p5.00_sc00028_p0045, p5.00_sc00039_p0113

MapMan bin: Phytohormone action > abscisic acid > perception and signalling > receptor activities > cytoplasm-localized receptor complex > regulatory phosphatase component
Identifier: 11.1.2.1.1.2
Parent bin: Phytohormone action > abscisic acid > perception and signalling > receptor activities > cytoplasm-localized receptor complex
